L-homocysteine biosynthesis in Flavobacterium limnosediminis JC2902

Class: Amino-acid biosynthesis. Proteins placed by automatic annotation (unreviewed entries).

Sub-pathway: L-homocysteine from S-adenosyl-L-homocysteine
Step 1 of 1: adenosylhomocysteinase (EC 3.13.2.1). Genes: ahcY (FLJC2902T_11630, V6SR05)
  S-adenosyl-L-homocysteine + H2O = L-homocysteine + adenosine [RHEA:21708]
